CTP biosynthesis via de novo pathway in Allopontixanthobacter sediminis

Class: Pyrimidine metabolism. Proteins placed by automatic annotation (unreviewed entries).

Sub-pathway: UDP from UMP (UMPK route)
Step 1 of 1: UMP kinase (EC 2.7.4.22). Genes: pyrH (GRI65_05685, A0A845B0B3)
  UMP + ATP = UDP + ADP [RHEA:24400]

Sub-pathway: CTP from UDP
Step 2 of 2: CTP synthase (glutamine hydrolyzing) (EC 6.3.4.2). Genes: pyrG (GRI65_03675, A0A845B043)
  UTP + L-glutamine + ATP + H2O = CTP + L-glutamate + ADP + phosphate + 2 H(+) [RHEA:26426]
  L-glutamine + H2O = L-glutamate + NH4(+) [RHEA:15889]
  UTP + NH4(+) + ATP = CTP + ADP + phosphate + 2 H(+) [RHEA:16597]
